MapMan bin: Phytohormone action > abscisic acid > perception and signalling > receptor activities > plasma membrane-localized receptor (GTG)
Species: Miscanthus sinensis
Database: MapMan bin assignment (PLAZA 5.0)
Identifier: 11.1.2.1.4
Parent bin: Phytohormone action > abscisic acid > perception and signalling > receptor activities

Genes assigned to this bin (2):
- Misin11G174800
- Misin12G222300
